A KEGG organism pathway
Organism: Stanieria sp. NIES-3757 (Prokaryotes > Bacteria > Cyanobacteriota > Stanieria)
The steps and any description are KEGG's general ones. This genome's genes are matched to them by orthology.

[Genes]
STA3757_37020: glycosyl hydrolase 38 domain protein [K01191; EC 3.2.1.24]
STA3757_39000: hypothetical protein [K17108; EC 3.2.1.45]

The pathway described above: Other glycan degradation - Stanieria sp. NIES-3757
KEGG pathway stan00511
Class: Metabolism > Glycan biosynthesis and metabolism
